# Degradation of flavonoids - Pseudomonas kurunegalensis
KEGG pathway pkk00946
Organism: Pseudomonas kurunegalensis (Prokaryotes > Bacteria > other Gammaproteobacteria > Pseudomonas)
Derived from the reference map by orthology, which does not show that the pathway is active here.
Class: Metabolism > Biosynthesis of other secondary metabolites

[Reactions]
Daidzin => Daidzein. Daidzin + H2O <=> Daidzein + beta-D-Glucose (R13051, EC 3.2.1.21). Catalysed by beta-glucosidase: bglX (QQ992_22810).
Genistin => Genistein. Genistin + H2O <=> Genistein + beta-D-Glucose (R13052, EC 3.2.1.21). Catalysed by beta-glucosidase: bglX.
Isoquercitrin => Quercetin. Isoquercitrin + H2O <=> Quercetin + beta-D-Glucose (R13065, EC 3.2.1.21). Catalysed by beta-glucosidase: bglX.
Naringenin 7-O-beta-D-glucoside => Naringenin. Naringenin 7-O-beta-D-glucoside + H2O <=> Naringenin + beta-D-Glucose (R13081, EC 3.2.1.21). Catalysed by beta-glucosidase: bglX.
